A KEGG organism pathway
Organism: Butyricimonas virosa (Prokaryotes > Bacteria > Bacteroidota > Butyricimonas)
Projected from a reference pathway through KEGG orthologs, so not all of it need apply to this organism.

Genes
- I6J59_08530: RNA polymerase sigma factor RpoD/SigA [K03086]
- I6J59_15205: sigma-70 family RNA polymerase sigma factor [K03086]
- rpoN (I6J59_02705): RNA polymerase factor sigma-54 [K03092]

Name of this pathway: Flagellar assembly - Butyricimonas virosa
KEGG pathway bvir02040
Class: Cellular Processes > Cell motility
